One subsystem of EMBL GEMs Nocardia rhamnosiphila NBRC 108938 NRRL B 24637, a genome-scale metabolic model of Nocardia rhamnosiphila NBRC 108938 NRRL B 24637: 113 reactions and 115 genes.
The model file names no subsystems; reactions are grouped by the subsystem or pathway that their identifiers have in BiGG, VMH, KEGG or MetaCyc, so a group may be only a fragment of its pathway.

- Chorismate + L-Glutamine => 4-amino-4-deoxychorismate + L-Glutamate in the cytosol. 4-amino-4-deoxychorismate synthase (EC 2.6.1.85), no gene assigned.
- 4-amino-4-deoxychorismate => 4-Aminobenzoate + H+ + Pyruvate in the cytosol. 4-aminobenzoate synthase (EC 4.1.3.38), encoded by NRH01S_RS10670 or NRH01S_RS21635.
- 4-Aminobenzoate + 6-hydroxymethyl-dihydropterin pyrophosphate => Dihydropteroate + Diphosphate in the cytosol. Dihydropteroate synthase (EC 2.5.1.15), encoded by folP or folP.
- ATP + Dihydropteroate + L-Glutamate => ADP + 7,8-Dihydrofolate + H+ + Phosphate in the cytosol. Dihydrofolate synthase (EC 6.3.2.17), encoded by WP_051714808.1.
- 7,8-Dihydrofolate + H+ + NADPH <=> NADP+ + 5,6,7,8-Tetrahydrofolate in the cytosol. Dihydrofolate reductase (EC 1.5.1.3), encoded by WP_036514441.1.
- Glyceraldehyde 3-phosphate + H+ + Pyruvate => CO2 + 1-deoxy-D-xylulose 5-phosphate in the cytosol. 1-deoxy-D-xylulose 5-phosphate synthase (EC 2.2.1.7), encoded by dxs.
- 1-deoxy-D-xylulose 5-phosphate + H+ + NADPH => 2-C-methyl-D-erythritol 4-phosphate + NADP+ in the cytosol. 1-deoxy-D-xylulose reductoisomerase (EC 1.1.1.267), encoded by dxr.
- 2-C-methyl-D-erythritol 4-phosphate + CTP + H+ => 4-(cytidine 5'-diphospho)-2-C-methyl-D-erythritol + Diphosphate in the cytosol. 2-C-methyl-D-erythritol 4-phosphate cytidylyltransferase (EC 2.7.7.60), encoded by WP_081877162.1.
- 4-(cytidine 5'-diphospho)-2-C-methyl-D-erythritol + ATP => 2-phospho-4-(cytidine 5'-diphospho)-2-C-methyl-D-erythritol + ADP + H+ in the cytosol. 4-(cytidine 5'-diphospho)-2-C-methyl-D-erythritol kinase (EC 2.7.1.148), encoded by NRH01S_RS24760.
- 2-phospho-4-(cytidine 5'-diphospho)-2-C-methyl-D-erythritol => 2-C-methyl-D-erythritol 2,4-cyclodiphosphate + CMP in the cytosol. 2-C-methyl-D-erythritol 2,4-cyclodiphosphate synthase (EC 4.6.1.12), encoded by ispF.
- 2-C-methyl-D-erythritol 2,4-cyclodiphosphate + NADH => 1-hydroxy-2-methyl-2-(E)-butenyl 4-diphosphate + H2O + NAD+ in the cytosol. 2C-methyl-D-erythritol 2,4 cyclodiphosphate dehydratase, encoded by NRH01S_RS10085.
- H+ + 1-hydroxy-2-methyl-2-(E)-butenyl 4-diphosphate + NADH => Dimethylallyl diphosphate + H2O + NAD+ in the cytosol. 1-hydroxy-2-methyl-2-(E)-butenyl 4-diphosphate reductase (dmpp) (EC 1.17.1.2), encoded by NRH01S_RS23990 or rpsA.
- Dimethylallyl diphosphate + Isopentenyl diphosphate => Geranyl diphosphate + Diphosphate in the cytosol. Dimethylallyltranstransferase (EC 2.5.1.1), encoded by WP_036513382.1 or WP_081876686.1.
- Geranyl diphosphate + Isopentenyl diphosphate => Farnesyl diphosphate + Diphosphate in the cytosol. Geranyltranstransferase (EC 2.5.1.10), encoded by NRH01S_RS24115 or WP_036513382.1 or NRH01S_RS31565.
- Farnesyl diphosphate + 5 Isopentenyl diphosphate => All-trans-Octaprenyl diphosphate + 5 Diphosphate in the cytosol. Octaprenyl pyrophosphate synthase (EC 2.5.1.90), encoded by NRH01S_RS33095 or WP_036513382.1.
- 1,4-Dihydroxy-2-naphthoate + All-trans-Octaprenyl diphosphate => 2-Demethylmenaquinone 8 + CO2 + H+ + Diphosphate in the cytosol. 1,4-dihydroxy-2-naphthoate octaprenyltransferase, encoded by NRH01S_RS33000.
- 2-Demethylmenaquinone 8 + S-Adenosyl-L-methionine => S-Adenosyl-L-homocysteine + H+ + Menaquinone 8 in the cytosol. S-adenosylmethione:2-demethylmenaquinone methyltransferase, encoded by rraA or NRH01S_RS13505.
- Isopentenyl diphosphate <=> Dimethylallyl diphosphate in the cytosol. Isopentenyl-diphosphate D-isomerase (EC 5.3.3.2), encoded by WP_030523667.1.
- H+ + 1-hydroxy-2-methyl-2-(E)-butenyl 4-diphosphate + NADH => H2O + Isopentenyl diphosphate + NAD+ in the cytosol. 1-hydroxy-2-methyl-2-(E)-butenyl 4-diphosphate reductase (ipdp) (EC 1.17.1.2), encoded by NRH01S_RS23990 or rpsA.
- 1-deoxy-D-xylulose 5-phosphate + NAD+ + O-Phospho-4-hydroxy-L-threonine => CO2 + H+ + 2 H2O + NADH + Pyridoxine 5'-phosphate + Phosphate in the cytosol. Pyridoxine 5'-phosphate synthase, no gene assigned.
- O2 + Pyridoxine 5'-phosphate => Hydrogen peroxide + Pyridoxal 5'-phosphate in the cytosol. Pyridoxine 5'-phosphate oxidase (EC 1.4.3.5), encoded by pdxH.
- L-Alanine + Pyridoxal 5'-phosphate => Pyridoxamine 5'-phosphate + Pyruvate in the cytosol. Alanine transaminase, no gene assigned.
- H2O + O2 + Pyridoxamine 5'-phosphate => Hydrogen peroxide + Ammonium + Pyridoxal 5'-phosphate in the cytosol. Pyridoxamine 5'-phosphate oxidase (EC 1.4.3.5), encoded by pdxH.
- H2O + Pyridoxal 5'-phosphate => Phosphate + Pyridoxal in the cytosol. Pyridoxal 5-phosphate phosphatase (EC 3.1.3.74), encoded by NRH01S_RS15015 or NRH01S_RS16170.
- ATP + Pyridoxal => ADP + H+ + Pyridoxal 5'-phosphate in the cytosol. Pyridoxal kinase (EC 2.7.1.35), no gene assigned.
- H2O + Pyridoxine 5'-phosphate => Phosphate + Pyridoxine in the cytosol. Pyridoxine 5-phosphate phosphatase (EC 3.1.3.74), encoded by NRH01S_RS16170.
- ATP + L-Cysteine + 1-deoxy-D-xylulose 5-phosphate + L-Tyrosine => 4-Methyl-5-(2-phosphoethyl)-thiazole + L-Alanine + AMP + CO2 + H+ + H2O + Diphosphate + 4-Hydroxy-benzyl alcohol in the cytosol. Thiazole phosphate synthesis, encoded by thiO or WP_030524752.1.
- 2-Methyl-4-amino-5-hydroxymethylpyrimidine diphosphate + 4-Methyl-5-(2-phosphoethyl)-thiazole + H+ => Diphosphate + Thiamin monophosphate in the cytosol. Thiamine-phosphate diphosphorylase (EC 2.5.1.3), encoded by thiE.
- ATP + Thiamin monophosphate => ADP + Thiamine diphosphate in the cytosol. Thiamine-phosphate kinase (EC 2.7.4.16), encoded by WP_030521826.1.
- 2-Oxoglutarate + H+ + Thiamine diphosphate => CO2 + Succinate semialdehyde-thiamin diphosphate anion in the cytosol. 2-oxoglutarate decarboxylase (EC 4.1.1.71), encoded by menD.
- Isochorismate + Succinate semialdehyde-thiamin diphosphate anion => 2-Succinyl-6-hydroxy-2,4-cyclohexadiene-1-carboxylate + Pyruvate + Thiamine diphosphate in the cytosol. 2-succinyl-6-hydroxy-2,4-cyclohexadiene 1-carboxylate synthase, encoded by menD.
- 2-Succinyl-6-hydroxy-2,4-cyclohexadiene-1-carboxylate => H2O + O-Succinylbenzoate in the cytosol. O-succinylbenzoate-CoA synthase (EC 4.2.1.113), encoded by WP_030524578.1.
- ATP + CoA + O-Succinylbenzoate => AMP + Diphosphate + O-Succinylbenzoyl-CoA in the cytosol. O-succinylbenzoate-CoA ligase (EC 6.2.1.26), encoded by fadD5 or menE.
- O-Succinylbenzoyl-CoA => CoA + 1,4-Dihydroxy-2-naphthoate in the cytosol. Naphthoate synthase (EC 4.1.3.36), encoded by NRH01S_RS01010 or NRH01S_RS20290 or NRH01S_RS33020.
- ATP + L-Glutamate + TRNA (Glu) => AMP + L-Glutamyl-tRNA(Glu) + Diphosphate in the cytosol. Glutamyl-tRNA synthetase (EC 6.1.1.24), encoded by WP_036515439.1.
- L-Glutamyl-tRNA(Glu) + H+ + NADPH => L-Glutamate 1-semialdehyde + NADP+ + TRNA (Glu) in the cytosol. Glutamyl-tRNA reductase (EC 1.2.1.70), encoded by NRH01S_RS33450.
- L-Glutamate 1-semialdehyde <=> 5-Amino-4-oxopentanoate in the cytosol. Glutamate-1-semialdehyde aminotransferase (EC 5.4.3.8), encoded by NRH01S_RS06660 or NRH01S_RS28735 or WP_081877347.1.
- 2 5-Amino-4-oxopentanoate => H+ + 2 H2O + Porphobilinogen in the cytosol. Porphobilinogen synthase (EC 4.2.1.24), encoded by hemB.
- H2O + 4 Porphobilinogen => Hydroxymethylbilane + 4 Ammonium in the cytosol. Hydroxymethylbilane synthase (EC 4.3.1.8), encoded by hemC or hemC.
- Hydroxymethylbilane => H2O + Uroporphyrinogen III in the cytosol. Uroporphyrinogen-III synthase (EC 4.2.1.75), encoded by NRH01S_RS33440.
- 2 S-Adenosyl-L-methionine + Uroporphyrinogen III => 2 S-Adenosyl-L-homocysteine + Dihydrosirohydrochlorin + H+ in the cytosol. Uroporphyrinogen methyltransferase (EC 2.1.1.107), encoded by cobA.
- Dihydrosirohydrochlorin + NAD+ => H+ + NADH + Sirohydrochlorin in the cytosol. Sirohydrochlorin dehydrogenase (NAD) (EC 1.3.1.76), encoded by cobA.
- Fe2+ + Sirohydrochlorin => 3 H+ + Siroheme in the cytosol. Sirohydrochlorin ferrochelatase (EC 4.99.1.4), encoded by cobA.
- Dihydrosirohydrochlorin + NAD+ => H+ + NADH + Sirohydrochlorin 2 in the cytosol. SHCHD3, encoded by cobA.
- 4 H+ + Uroporphyrinogen III => 4 CO2 + Coproporphyrinogen III in the cytosol. Uroporphyrinogen decarboxylase (uroporphyrinogen III) (EC 4.1.1.37), encoded by hemE.
- Coproporphyrinogen III + 2 H+ + O2 => 2 CO2 + 2 H2O + Protoporphyrinogen IX in the cytosol. Coproporphyrinogen oxidase (O2 required) (EC 1.3.3.3), encoded by NRH01S_RS23165 or hemW.
- 1.5 O2 + Protoporphyrinogen IX => 3 H2O + Protoporphyrin in the cytosol. Protoporphyrinogen oxidase (aerobic) (EC 1.3.3.4), encoded by NRH01S_RS00790 or NRH01S_RS10200 or prmC.
- Fe2+ + Protoporphyrin => 2 H+ + Protoheme in the cytosol. Ferrochelatase (EC 4.99.1.1), encoded by NRH01S_RS00445.
- 3 Fumarate + Protoporphyrinogen IX => Protoporphyrin + 3 Succinate in the cytosol. Protoporphyrinogen oxidase (anaerobic) (EC 1.3.3.4), encoded by NRH01S_RS00790.
- L-Glutamate + 2-Oxo-3-hydroxy-4-phosphobutanoate <=> 2-Oxoglutarate + O-Phospho-4-hydroxy-L-threonine in the cytosol. O-Phospho-4-hydroxy-L-threonine:2-oxoglutarate aminotransferase (EC 2.6.1.52), encoded by serC.
- H2O + O-Phospho-4-hydroxy-L-threonine => 4-Hydroxy-L-threonine + Phosphate in the cytosol. 4-Hydroxy-L-threonine synthase (EC 4.2.3.1), encoded by thrC.
- 4-Hydroxy-L-threonine + ATP => ADP + H+ + O-Phospho-4-hydroxy-L-threonine in the cytosol. 4-Hydroxy-L-threonine kinase (EC 2.7.1), no gene assigned.
- 5-Amino-6-(5'-phosphoribosylamino)uracil + H+ + NADPH => 5-Amino-6-(5'-phosphoribitylamino)uracil + NADP+ in the cytosol. 5-amino-6-(5-phosphoribosylamino)uracil reductase (EC 1.1.1.193), encoded by NRH01S_RS10225.
- 5-Amino-6-(5'-phosphoribitylamino)uracil + H2O => 4-(1-D-Ribitylamino)-5-aminouracil + Phosphate in the cytosol. Pyrimidine phosphatase (EC 3.1.3.-), no gene assigned.
- 4-(1-D-Ribitylamino)-5-aminouracil + 3,4-dihydroxy-2-butanone 4-phosphate => 6,7-Dimethyl-8-(1-D-ribityl)lumazine + 2 H2O + Phosphate in the cytosol. Riboflavin synthase (EC 2.5.1.78), encoded by NRH01S_RS01050 or (ribH and NRH01S_RS10895).
- 2 6,7-Dimethyl-8-(1-D-ribityl)lumazine => 4-(1-D-Ribitylamino)-5-aminouracil + Riboflavin in the cytosol. Riboflavin synthase (EC 2.5.1.9), encoded by NRH01S_RS01050 or (ribH and NRH01S_RS10895).
- ATP + Riboflavin => ADP + FMN + H+ in the cytosol. Riboflavin kinase (EC 2.7.1.26), encoded by NRH01S_RS09665 or NRH01S_RS11470.
- ATP + FMN + H+ => FAD + Diphosphate in the cytosol. FMN adenylyltransferase (EC 2.7.7.2), encoded by NRH01S_RS09665.
- FMN + H+ + NADH => Reduced FMN + NAD+ in the cytosol. FMN reductase (EC 1.5.1.42), encoded by NRH01S_RS03230 or NRH01S_RS30960 or NRH01S_RS17435.
- FMN + H+ + NADPH => Reduced FMN + NADP+ in the cytosol. FMN reductase (EC 1.5.1.39), encoded by NRH01S_RS03230 or NRH01S_RS26330 or NRH01S_RS17435.
- L-Aspartate + H+ => Beta-Alanine + CO2 in the cytosol. Aspartate 1-decarboxylase (EC 4.1.1.15), encoded by panD.
- Beta-Alanine + ATP + (R)-Pantoate => AMP + H+ + (R)-Pantothenate + Diphosphate in the cytosol. Pantothenate synthase (EC 6.3.2.1), encoded by panC.
- ATP + (R)-Pantothenate => D-4'-Phosphopantothenate + ADP + H+ in the cytosol. Pantothenate kinase (EC 2.7.1.33), encoded by coaA or NRH01S_RS17265.
- D-4'-Phosphopantothenate + CTP + L-Cysteine => N-((R)-4-Phosphopantothenoyl)-L-cysteine + CMP + H+ + Diphosphate in the cytosol. Phosphopantothenate-cysteine ligase (EC 6.3.2.5), encoded by coaBC.
- N-((R)-4-Phosphopantothenoyl)-L-cysteine + H+ => CO2 + Pantetheine 4'-phosphate in the cytosol. Phosphopantothenoylcysteine decarboxylase (EC 4.1.1.36), encoded by coaBC or NRH01S_RS13280.
- ATP + H+ + Pantetheine 4'-phosphate => Dephospho-CoA + Diphosphate in the cytosol. Pantetheine-phosphate adenylyltransferase (EC 2.7.7.3), encoded by coaD.
- ATP + Dephospho-CoA => ADP + CoA + H+ in the cytosol. Dephospho-CoA kinase (EC 2.7.1.24), encoded by coaE.
- L-Aspartate + Fumarate => H+ + Iminoaspartate + Succinate in the cytosol. L-aspartate oxidase (EC 1.5.99), encoded by NRH01S_RS12485.
- Dihydroxyacetone phosphate + Iminoaspartate => 2 H2O + Phosphate + Quinolinate in the cytosol. Quinolinate synthase (EC 2.5.1.72), encoded by nadA.
- 2 H+ + 5-Phospho-alpha-D-ribose 1-diphosphate + Quinolinate => CO2 + Nicotinate D-ribonucleotide + Diphosphate in the cytosol. Nicotinate-nucleotide diphosphorylase (carboxylating) (EC 2.4.2.19), encoded by nadC.
- L-Aspartate + O2 => H+ + Hydrogen peroxide + Iminoaspartate in the cytosol. L-aspartate oxidase (EC 1.4.3.16), encoded by NRH01S_RS30665.
- L-Cysteine + Dethiobiotin => L-Alanine + Biotin + 2 H+ in the cytosol. Biotin synthase (ala-L producing), encoded by bioB.
- Dethiobiotin + 2 Sulfur <=> Biotin + Hydrogen sulfide in the cytosol. Biotin synthase (EC 2.8.1.6), encoded by bioB.
- ATP + Cobinamide + H+ <=> Adenosyl cobinamide + Inorganic triphosphate in the cytosol. Cobinamide adenyltransferase (EC 2.5.1.17), encoded by cobO.
- ATP + Cob(I)alamin + H+ <=> Adenosylcobalamin + Inorganic triphosphate in the cytosol. Cob(I)alamin adenosyltransferase (EC 2.5.1.17), encoded by cobO.
- ATP + Cobinamide + H2O => Adenosyl cobinamide + Phosphate + Diphosphate in the cytosol. Cobinamide adenyltransferase, no gene assigned.
- ATP + Cob(I)alamin + H2O => Adenosylcobalamin + Phosphate + Diphosphate in the cytosol. Cob(I)alamin adenosyltransferase (EC 2.5.1.17), no gene assigned.
- D-Ribulose 5-phosphate => 3,4-dihydroxy-2-butanone 4-phosphate + Formate + H+ in the cytosol. 3,4-Dihydroxy-2-butanone-4-phosphate synthase (EC 4.1.99.12), encoded by NRH01S_RS02990.
- D-Erythrose 4-phosphate + H2O + NAD+ <=> 4-Phospho-D-erythronate + 2 H+ + NADH in the cytosol. Erythrose 4-phosphate dehydrogenase (EC 1.2.1.72), no gene assigned.
- 4-Phospho-D-erythronate + NAD+ <=> H+ + NADH + 2-Oxo-3-hydroxy-4-phosphobutanoate in the cytosol. Erythronate 4-phosphate (4per) dehydrogenase (EC 1.1.1.290), no gene assigned.
- ATP + GDP => AMP + H+ + Guanosine 3',5'-bis(diphosphate) in the cytosol. GDP diphosphokinase (EC 2.7.6.5), no gene assigned.
- H2O + Guanosine 3',5'-bis(diphosphate) => GDP + Diphosphate in the cytosol. Guanosine-3',5'-bis(diphosphate) 3'-diphosphatase (EC 3.1.7.2), encoded by NRH01S_RS24590.
- Oxidized glutathione + H+ + NADPH <=> 2 Reduced glutathione + NADP+ in the cytosol. Glutathione oxidoreductase (EC 1.8.1.7), no gene assigned.
- Formaldehyde + Reduced glutathione <=> Hydroxymethylglutathione in the cytosol. Formaldehyde glutathione ligase (spontaneous) (EC 4.4.1.22), spontaneous (no gene).
- Hydroxymethylglutathione + NAD+ <=> S-Formylglutathione + H+ + NADH in the cytosol. Formaldehyde dehydrogenase (EC 1.1.1, 1.1.1.284), encoded by NRH01S_RS06680.
- S-Formylglutathione + H2O => Formate + Reduced glutathione + H+ in the cytosol. S-Formylglutathione hydralase (EC 3.1.2.12), encoded by NRH01S_RS00615 or NRH01S_RS16535 or NRH01S_RS16235 or NRH01S_RS21520.
- GTP + H2O => 2-Amino-4-hydroxy-6-(erythro-1,2,3-trihydroxypropyl)dihydropteridine triphosphate + Formate + H+ in the cytosol. GTP cyclohydrolase I (EC 3.5.4.16), encoded by folE or folE.
- 2-Amino-4-hydroxy-6-(erythro-1,2,3-trihydroxypropyl)dihydropteridine triphosphate + H2O => Dihydroneopterin monophosphate + H+ + Diphosphate in the cytosol. Dihydroneopterin triphosphate pyrophosphatase (EC 3.6.1.67), encoded by NRH01S_RS05695 or NRH01S_RS13295 or NRH01S_RS22505 or WP_051714855.1 or NRH01S_RS15535.
- Dihydroneopterin monophosphate + H2O => Dihydroneopterin + Phosphate in the cytosol. Dihydroneopterin monophosphate dephosphorylase (EC 3.6.1.-), encoded by arsA or WP_051714855.1 or NRH01S_RS15535.
- Dihydroneopterin <=> 6-hydroxymethyl dihydropterin + Glycolaldehyde in the cytosol. Dihydroneopterin aldolase reversible (EC 4.1.2.25), encoded by folB.
- 6-hydroxymethyl dihydropterin + ATP => 6-hydroxymethyl-dihydropterin pyrophosphate + AMP + H+ in the cytosol. 6-hydroxymethyl-dihydropterin pyrophosphokinase (EC 2.7.6.3), no gene assigned.
- ATP + GTP => AMP + Guanosine 3'-diphosphate 5'-triphosphate + H+ in the cytosol. GTP diphosphokinase (EC 2.7.6.5), encoded by NRH01S_RS10500 or WP_030525204.1.
- Guanosine 3'-diphosphate 5'-triphosphate + H2O => GTP + Diphosphate in the cytosol. Guanosine 3'-diphosphate 5'-triphosphate 3'-diphosphatase (EC 3.1.7.2), encoded by NRH01S_RS24590.
- 4-Amino-5-hydroxymethyl-2-methylpyrimidine + ATP => 4-Amino-2-methyl-5-phosphomethylpyrimidine + ADP + H+ in the cytosol. Hydroxymethylpyrimidine kinase (ATP) (EC 2.7.1.49), encoded by thiD.
- 4-Amino-2-methyl-5-phosphomethylpyrimidine + ATP => 2-Methyl-4-amino-5-hydroxymethylpyrimidine diphosphate + ADP in the cytosol. Phosphomethylpyrimidine kinase (EC 2.7.4.7), encoded by thiD.
- Chorismate <=> Isochorismate in the cytosol. Isochorismate synthase (EC 5.4.4.2), encoded by NRH01S_RS14015.
- H2O + Isochorismate => 2,3-Dihydro-2,3-dihydroxybenzoate + Pyruvate in the cytosol. Isochorismatase (EC 3.3.2.1), encoded by NRH01S_RS14010.
- 2,3-Dihydro-2,3-dihydroxybenzoate + NAD+ <=> 2,3-Dihydroxybenzoate + H+ + NADH in the cytosol. 2,3-dihydro-2,3-dihydroxybenzoate dehydrogenase (EC 1.3.1.28), encoded by NRH01S_RS05285 or NRH01S_RS14020.
- 2,3-Dihydroxybenzoate + ATP + H+ => (2,3-Dihydroxybenzoyl)adenylate + Diphosphate in the cytosol. 2,3-dihydroxybenzoate adenylate synthase (EC 2.7.7.58), encoded by NRH01S_RS14025.
- 3 (2,3-Dihydroxybenzoyl)adenylate + 3 L-seryl-AMP => 6 AMP + Enterochelin + 9 H+ in the cytosol. Enterochelin synthase, encoded by npt or WP_081877069.1.
- 3 (2,3-Dihydroxybenzoyl)adenylate + 3 L-seryl-AMP => 6 AMP + Enterochelin + 6 H+ in the cytosol. Enterochelin synthase, encoded by npt.
- 3-Methyl-2-oxobutanoate + H2O + 5,10-Methylenetetrahydrofolate => 2-Dehydropantoate + 5,6,7,8-Tetrahydrofolate in the cytosol. 3-methyl-2-oxobutanoate hydroxymethyltransferase (EC 2.1.2.11), encoded by WP_030524006.1.
- 2-Dehydropantoate + H+ + NADPH => NADP+ + (R)-Pantoate in the cytosol. 2-dehydropantoate 2-reductase (EC 1.1.1.169), no gene assigned.
- H2O + NAD+ => AMP + 2 H+ + NMN in the cytosol. NAD diphosphatase (EC 3.6.1.9), encoded by ligA or nudC.
- H2O + NMN => H+ + Nicotinamide + Alpha-D-Ribose 5-phosphate in the cytosol. NMN nucleosidase (EC 3.2.2.14), no gene assigned.
- H2O + Nicotinamide => Nicotinate + Ammonium in the cytosol. Nicotinamidase (EC 3.5.1.19), encoded by biuH or NRH01S_RS30170.
- ATP + H2O + Nicotinate + 5-Phospho-alpha-D-ribose 1-diphosphate => ADP + Nicotinate D-ribonucleotide + Phosphate + Diphosphate in the cytosol. Nicotinic acid mononucleotide pyrophosphorylase (EC 6.3.4.21), encoded by NRH01S_RS30175.
- ATP + NAD+ => ADP + H+ + NADP+ in the cytosol. NAD kinase (EC 2.7.1.23), encoded by NRH01S_RS19405.
- ATP + Deamino-NAD+ + Ammonium => AMP + H+ + NAD+ + Diphosphate in the cytosol. NAD synthase (nh3) (EC 6.3.1.5), encoded by nadE.
- ATP + N Ribosylnicotinamide C11H15N2O5 => ADP + H+ + NMN in the cytosol. Ribosylnicotinamide kinase (EC 2.7.1.22), encoded by lipP1.
- ATP + H+ + L-Serine <=> Diphosphate + L-seryl-AMP in the cytosol. (L-seryl)adenylate synthase, encoded by WP_081877145.1 or WP_081883040.1.
- 2 [4Fe-4S] iron-sulfur cluster + 2 H+ + Hydrogen peroxide => 2 [3Fe-4S] damaged iron-sulfur cluster + 2 Fe3+ + 2 H2O in the cytosol. Iron-sulfur cluster damage (peroxide, spontaneous), spontaneous (no gene).
- [3Fe-4S] damaged iron-sulfur cluster + Fe2+ => [4Fe-4S] iron-sulfur cluster in the cytosol. Iron-sulfur cluster repair, encoded by NRH01S_RS23840.

Genes: thrC, NRH01S_RS10670, NRH01S_RS21635, rraA, NRH01S_RS13505, NRH01S_RS10225, panD, NRH01S_RS12485, NRH01S_RS30665, bioB, cobO, NRH01S_RS24760, NRH01S_RS23165, hemW, NRH01S_RS02990, NRH01S_RS05285, NRH01S_RS14020, NRH01S_RS14025, WP_036514441.1, WP_051714808.1, NRH01S_RS33000, folB, folP, WP_036513382.1, WP_081876686.1, NRH01S_RS23990, rpsA, arsA, WP_051714855.1, NRH01S_RS15535, NRH01S_RS05695, NRH01S_RS13295, NRH01S_RS22505, coaE, dxr, dxs, npt, WP_081877069.1, NRH01S_RS06680, NRH01S_RS00445, NRH01S_RS23840, NRH01S_RS09665, NRH01S_RS03230, NRH01S_RS30960, NRH01S_RS17435, NRH01S_RS26330, NRH01S_RS06660, NRH01S_RS28735, WP_081877347.1, NRH01S_RS24590, NRH01S_RS33450, WP_036515439.1, NRH01S_RS24115, NRH01S_RS31565, folE, NRH01S_RS10500, WP_030525204.1, hemC, thiD, NRH01S_RS14015, NRH01S_RS14010, WP_030523667.1, NRH01S_RS10085, ispF, WP_081877162.1, WP_030524006.1, ligA, nudC, NRH01S_RS19405, nadE, NRH01S_RS30175, biuH, NRH01S_RS30170, nadC, NRH01S_RS01010, NRH01S_RS20290, NRH01S_RS33020, NRH01S_RS33095, serC, menD, panC, pdxH, NRH01S_RS16170, coaA, NRH01S_RS17265, hemB, coaBC, NRH01S_RS13280, NRH01S_RS00790, NRH01S_RS10200, prmC, coaD, NRH01S_RS15015, nadA, NRH01S_RS11470, NRH01S_RS01050, ribH, NRH01S_RS10895, lipP1, WP_081877145.1, WP_081883040.1, NRH01S_RS00615, NRH01S_RS16535, NRH01S_RS16235, NRH01S_RS21520, cobA, fadD5, menE, WP_030524578.1, thiO, WP_030524752.1, WP_030521826.1, thiE, NRH01S_RS33440, hemE

Subsystem: Cofactor and Prosthetic Group Biosynthesis